XMP biosynthesis via de novo pathway in Phytopseudomonas flavescens

Class: Purine metabolism. Proteins placed by automatic annotation (unreviewed entries).

Sub-pathway: XMP from IMP
Step 1 of 1: IMP dehydrogenase (EC 1.1.1.205). Genes: guaB (FHR27_002653, A0A7Y9XMD4)
  IMP + NAD(+) + H2O = XMP + NADH + H(+) [RHEA:11708]
